Riboflavin biosynthesis in Hoylesella loescheii DSM 19665 = JCM 12249 = ATCC 15930

Class: Cofactor biosynthesis. Proteins placed by automatic annotation (unreviewed entries).

Sub-pathway: 2-hydroxy-3-oxobutyl phosphate from D-ribulose 5-phosphate
Step 1 of 1: 3,4-dihydroxy-2-butanone-4-phosphate synthase (EC 4.1.99.12); GTP cyclohydrolase II (EC 3.5.4.25). Genes: ribBA (HMPREF1991_01222, A0A069QIN2)
  D-ribulose 5-phosphate = (2S)-2-hydroxy-3-oxobutyl phosphate + formate + H(+) [RHEA:18457]
  GTP + 4 H2O = 2,5-diamino-6-hydroxy-4-(5-phosphoribosylamino)-pyrimidine + formate + 2 phosphate + 3 H(+) [RHEA:23704]

Sub-pathway: riboflavin from 2-hydroxy-3-oxobutyl phosphate and 5-amino-6-(D-ribitylamino)uracil
Step 1 of 2: 6,7-dimethyl-8-ribityllumazine synthase (EC 2.5.1.78). Genes: ribH (HMPREF1991_01966, A0A069QIW0)
  (2S)-2-hydroxy-3-oxobutyl phosphate + 5-amino-6-(D-ribitylamino)uracil = 6,7-dimethyl-8-(1-D-ribityl)lumazine + phosphate + 2 H2O + H(+) [RHEA:26152]

Not placed at a step:
Other members. Genes: HMPREF1991_02591 (A0A069QNE1)
